GRB2-IRS-SHC complex

Organism: Rattus norvegicus
Cofactors: Phosphate, Phosphate

Reactions it takes part in:
Insulin receptor substrate 1 with Phosphorylation + SHC-transforming protein 1 with phosphorylation + Growth factor receptor-bound protein 2 => GRB2-IRS-SHC complex
GRB2-IRS-SHC complex + Son of sevenless homolog 1 => GRB2-SOS-IRS-SHC complex

Subunits:
Insulin receptor substrate 1 (Irs1, UniProt P35570). May mediate the control of various cellular processes by insulin. When phosphorylated by the insulin receptor binds specifically to various cellular proteins containing SH2 domains such as phosphatidylinositol 3-kinase p85 subunit or GRB2. Activates phosphatidylinositol 3-kinase when bound to the regulatory p85 subunit.
SHC-transforming protein 1 (Shc1, UniProt Q5M824). Signaling adapter that couples activated growth factor receptors to signaling pathways. Participates in a signaling cascade initiated by activated KIT and KITLG/SCF. Participates in signaling downstream of the angiopoietin receptor TEK/TIE2, and plays a role in the regulation of endothelial cell migration and sprouting angiogenesis (By similarity).
Growth factor receptor-bound protein 2 (Grb2, UniProt Q5BKA7). Adapter protein that provides a critical link between cell surface growth factor receptors and the Ras signaling pathway.